External stimuli response > pathogen > defense mechanisms
Oropetium thomaeum, MapMan bin assignment (PLAZA 5.0)

Identifier: 26.9.3
Parent bin: External stimuli response > pathogen
Child terms with annotated genes: External stimuli response > pathogen > defense mechanisms > systemic acquired resistance (SAR) (24); External stimuli response > pathogen > defense mechanisms > defensin activities (14); External stimuli response > pathogen > defense mechanisms > WRKY33-dependent plant immunity (3); External stimuli response > pathogen > defense mechanisms > pathogen polygalacturonase inhibitor (PGIP) (4)

External stimuli response > pathogen > defense mechanisms > systemic acquired resistance (SAR) (24):
Ot_Chr10_g21882, Ot_Chr10_g21883, Ot_Chr10_g21916, Ot_Chr1_g02483, Ot_Chr1_g02518, Ot_Chr1_g09277, Ot_Chr1_g18371, Ot_Chr1_g21695, Ot_Chr2_g17245, Ot_Chr2_g24278, Ot_Chr2_gn33480, Ot_Chr3_g07048, Ot_Chr3_g07390, Ot_Chr3_g18009, Ot_Chr3_g18634, Ot_Chr3_g22295, Ot_Chr4_g00281, Ot_Chr4_g01072, Ot_Chr4_g01150, Ot_Chr4_g23682, Ot_Chr5_gn36123, Ot_Chr6_g20797, Ot_Chr7_gn37962, Ot_Chr9_gn39759

External stimuli response > pathogen > defense mechanisms > defensin activities (14):
Ot_Chr1_g02816, Ot_Chr7_g24411, Ot_Chr9_g13991, Ot_Chr1_g19161, Ot_Chr6_g12136, Ot_Chr4_g22630, Ot_Chr1_g04384, Ot_Chr1_g02817, Ot_Chr6_g27677, Ot_Chr6_gn37185, Ot_Chr6_g12135, Ot_Chr1_gn31039, Ot_Chr1_gn30983, Ot_Chr1_g21755

External stimuli response > pathogen > defense mechanisms > WRKY33-dependent plant immunity (3):
Ot_Chr3_g18740, Ot_Chr4_g01151, Ot_Chr5_g03399

External stimuli response > pathogen > defense mechanisms > pathogen polygalacturonase inhibitor (PGIP) (4):
Ot_Chr5_g05249, Ot_Chr5_gn36624, Ot_Chr7_g16576, Ot_Chr5_gn36323
